Organism: Gossypium hirsutum
Source: MapMan bin assignment (PLAZA 5.0)

Sensor (2):
Gohir.D03G054700, Gohir.A02G125900

MRNA chaperone (15):
Gohir.A11G174600 Gohir.A01G165700 Gohir.A03G204101 Gohir.D02G225400 Gohir.D05G235200 Gohir.D12G059500 Gohir.D11G182000 Gohir.A05G232800 Gohir.A01G003100 Gohir.D06G043100 Gohir.D01G157000 Gohir.A06G042100 Gohir.A01G165500 Gohir.D01G156900 Gohir.A12G059100

Protein kinase (6):
Gohir.D05G342600, Gohir.A01G037000, Gohir.A11G287100, Gohir.D11G306000, Gohir.D01G024300, Gohir.A04G039800

ICE-CBF acclimation transcriptional cascade (15):
Gohir.A03G015602, Gohir.A03G056600, Gohir.A07G232300, Gohir.A09G039300, Gohir.A11G009200, Gohir.A11G038400, Gohir.A11G063500, Gohir.A12G260900, Gohir.D03G109900, Gohir.D03G154600, Gohir.D07G239500, Gohir.D09G040400, Gohir.D11G008500, Gohir.D11G041700, Gohir.D12G261800

MapMan bin: External stimuli response > temperature > cold response
Identifier: 26.4.3
Parent bin: External stimuli response > temperature
Child terms with annotated genes: External stimuli response > temperature > cold response > cold sensor (COLD1) (2); External stimuli response > temperature > cold response > cold-responsive mRNA chaperone (CSD) (15); External stimuli response > temperature > cold response > cold-responsive protein kinase (CRPK) (6); External stimuli response > temperature > cold response > ICE-CBF cold acclimation transcriptional cascade (15)
